Organism: Oropetium thomaeum
Source: MapMan bin assignment (PLAZA 5.0)

Genes assigned to this bin (1):
- Ot_Chr9_g02285

MapMan bin: Vesicle trafficking > post-Golgi trafficking > vesicle tethering > RAB5-RAB7-dependent pathway > MON1-CCZ1 RAB7 nucleotide exchange factor complex > component CCZ1
Identifier: 22.3.4.5.5.2
Parent bin: Vesicle trafficking > post-Golgi trafficking > vesicle tethering > RAB5-RAB7-dependent pathway > MON1-CCZ1 RAB7 nucleotide exchange factor complex
